# Fatty acid biosynthesis - Aliiroseovarius crassostreae
KEGG pathway acro00061
Organism: Aliiroseovarius crassostreae (Prokaryotes > Bacteria > Alphaproteobacteria > Aliiroseovarius)
Projected from a reference pathway through KEGG orthologs, so not all of it need apply to this organism.
Class: Metabolism > Lipid metabolism

Fatty acid biosynthesis, elongation (module M00083, complete in this genome)
Step 1: Acetyl-[acyl-carrier protein] + Malonyl-[acyl-carrier protein] => Acetoacetyl-[acp]. Acetyl-[acyl-carrier protein] + Malonyl-[acyl-carrier protein] <=> Acetoacetyl-[acp] + CO2 + Acyl-carrier protein (R04355, EC 2.3.1.179, 2.3.1.41). Catalysed by 3-oxoacyl-[acyl-carrier-protein] synthase I: fabB (K3J57_11015); 3-oxoacyl-[acyl-carrier-protein] synthase II: fabF (K3J57_05105).
Step 2: Acetoacetyl-[acp] <=> (3R)-3-Hydroxybutanoyl-[acyl-carrier protein]. (3R)-3-Hydroxybutanoyl-[acyl-carrier protein] + NADP+ <=> Acetoacetyl-[acp] + NADPH + H+ (R04533, EC 1.1.1.100). Catalysed by 3-oxoacyl-[acyl-carrier protein] reductase: K3J57_03085, fabG (K3J57_05095), K3J57_08305.
Step 3: (3R)-3-Hydroxybutanoyl-[acyl-carrier protein] <=> But-2-enoyl-[acyl-carrier protein]. (3R)-3-Hydroxybutanoyl-[acyl-carrier protein] <=> But-2-enoyl-[acyl-carrier protein] + H2O (R04428, EC 4.2.1.59). Catalysed by 3-hydroxyacyl-[acyl-carrier protein] dehydratase / trans-2-decenoyl-[acyl-carrier protein] isomerase: fabA (K3J57_11010); 3-hydroxyacyl-[acyl-carrier-protein] dehydratase: fabZ (K3J57_06820).
Step 4: But-2-enoyl-[acyl-carrier protein] <=> Butyryl-[acp]. Butyryl-[acp] + NAD+ <=> But-2-enoyl-[acyl-carrier protein] + NADH + H+ (R04429, EC 1.3.1.9). Catalysed by enoyl-[acyl-carrier protein] reductase I: fabI (K3J57_07515), K3J57_11020. Alternatively: Butyryl-[acp] + NADP+ <=> But-2-enoyl-[acyl-carrier protein] + NADPH + H+ (R04430, EC 1.3.1.10). Catalysed by enoyl-[acyl-carrier protein] reductase I: fabI, K3J57_11020.
Step 5: Butyryl-[acp] + Malonyl-[acyl-carrier protein] => 3-Oxohexanoyl-[acp]. Butyryl-[acp] + Malonyl-[acyl-carrier protein] <=> 3-Oxohexanoyl-[acp] + CO2 + Acyl-carrier protein (R04952, EC 2.3.1.179, 2.3.1.41). Catalysed by 3-oxoacyl-[acyl-carrier-protein] synthase I: fabB; 3-oxoacyl-[acyl-carrier-protein] synthase II: fabF.
Step 6: 3-Oxohexanoyl-[acp] <=> (3R)-3-Hydroxyhexanoyl-[acyl-carrier protein]. (3R)-3-Hydroxyhexanoyl-[acyl-carrier protein] + NADP+ <=> 3-Oxohexanoyl-[acp] + NADPH + H+ (R04953, EC 1.1.1.100). Catalysed by 3-oxoacyl-[acyl-carrier protein] reductase: K3J57_03085, fabG, K3J57_08305.
Step 7: (3R)-3-Hydroxyhexanoyl-[acyl-carrier protein] <=> trans-Hex-2-enoyl-[acp]. (3R)-3-Hydroxyhexanoyl-[acyl-carrier protein] <=> trans-Hex-2-enoyl-[acp] + H2O (R04954, EC 4.2.1.59). Catalysed by 3-hydroxyacyl-[acyl-carrier protein] dehydratase / trans-2-decenoyl-[acyl-carrier protein] isomerase: fabA; 3-hydroxyacyl-[acyl-carrier-protein] dehydratase: fabZ.
Step 8: trans-Hex-2-enoyl-[acp] <=> Hexanoyl-[acp]. Hexanoyl-[acp] + NAD+ <=> trans-Hex-2-enoyl-[acp] + NADH + H+ (R04955, EC 1.3.1.9). Catalysed by enoyl-[acyl-carrier protein] reductase I: fabI, K3J57_11020. Alternatively: Hexanoyl-[acp] + NADP+ <=> trans-Hex-2-enoyl-[acp] + NADPH + H+ (R04956, EC 1.3.1.10). Catalysed by enoyl-[acyl-carrier protein] reductase I: fabI, K3J57_11020.
Step 9: Hexanoyl-[acp] + Malonyl-[acyl-carrier protein] => 3-Oxooctanoyl-[acp]. Hexanoyl-[acp] + Malonyl-[acyl-carrier protein] <=> 3-Oxooctanoyl-[acp] + CO2 + Acyl-carrier protein (R04957, EC 2.3.1.179, 2.3.1.41). Catalysed by 3-oxoacyl-[acyl-carrier-protein] synthase I: fabB; 3-oxoacyl-[acyl-carrier-protein] synthase II: fabF.
Step 10: 3-Oxooctanoyl-[acp] <=> (3R)-3-Hydroxyoctanoyl-[acyl-carrier protein]. (3R)-3-Hydroxyoctanoyl-[acyl-carrier protein] + NADP+ <=> 3-Oxooctanoyl-[acp] + NADPH + H+ (R04536, EC 1.1.1.100). Catalysed by 3-oxoacyl-[acyl-carrier protein] reductase: K3J57_03085, fabG, K3J57_08305.
Step 11: (3R)-3-Hydroxyoctanoyl-[acyl-carrier protein] <=> trans-Oct-2-enoyl-[acp]. (3R)-3-Hydroxyoctanoyl-[acyl-carrier protein] <=> trans-Oct-2-enoyl-[acp] + H2O (R04537, EC 4.2.1.59). Catalysed by 3-hydroxyacyl-[acyl-carrier protein] dehydratase / trans-2-decenoyl-[acyl-carrier protein] isomerase: fabA; 3-hydroxyacyl-[acyl-carrier-protein] dehydratase: fabZ.
Step 12: trans-Oct-2-enoyl-[acp] <=> Octanoyl-[acp]. Octanoyl-[acp] + NAD+ <=> trans-Oct-2-enoyl-[acp] + NADH + H+ (R04958, EC 1.3.1.9). Catalysed by enoyl-[acyl-carrier protein] reductase I: fabI, K3J57_11020. Alternatively: Octanoyl-[acp] + NADP+ <=> trans-Oct-2-enoyl-[acp] + NADPH + H+ (R04959, EC 1.3.1.10). Catalysed by enoyl-[acyl-carrier protein] reductase I: fabI, K3J57_11020.
Step 13: Octanoyl-[acp] + Malonyl-[acyl-carrier protein] => 3-Oxodecanoyl-[acp]. Octanoyl-[acp] + Malonyl-[acyl-carrier protein] <=> 3-Oxodecanoyl-[acp] + CO2 + Acyl-carrier protein (R04960, EC 2.3.1.179, 2.3.1.41). Catalysed by 3-oxoacyl-[acyl-carrier-protein] synthase I: fabB; 3-oxoacyl-[acyl-carrier-protein] synthase II: fabF.
Step 14: 3-Oxodecanoyl-[acp] <=> (3R)-3-Hydroxydecanoyl-[acyl-carrier protein]. (3R)-3-Hydroxydecanoyl-[acyl-carrier protein] + NADP+ <=> 3-Oxodecanoyl-[acp] + NADPH (R04534, EC 1.1.1.100). Catalysed by 3-oxoacyl-[acyl-carrier protein] reductase: K3J57_03085, fabG, K3J57_08305.
Step 15: (3R)-3-Hydroxydecanoyl-[acyl-carrier protein] <=> trans-Dec-2-enoyl-[acp]. (3R)-3-Hydroxydecanoyl-[acyl-carrier protein] <=> trans-Dec-2-enoyl-[acp] + H2O (R04535, EC 4.2.1.59). Catalysed by 3-hydroxyacyl-[acyl-carrier protein] dehydratase / trans-2-decenoyl-[acyl-carrier protein] isomerase: fabA; 3-hydroxyacyl-[acyl-carrier-protein] dehydratase: fabZ.
Step 16: trans-Dec-2-enoyl-[acp] <=> Decanoyl-[acp]. Decanoyl-[acp] + NAD+ <=> trans-Dec-2-enoyl-[acp] + NADH + H+ (R04961, EC 1.3.1.9). Catalysed by enoyl-[acyl-carrier protein] reductase I: fabI, K3J57_11020. Alternatively: Decanoyl-[acp] + NADP+ <=> trans-Dec-2-enoyl-[acp] + NADPH + H+ (R04962, EC 1.3.1.10). Catalysed by enoyl-[acyl-carrier protein] reductase I: fabI, K3J57_11020.
Step 17: Decanoyl-[acp] + Malonyl-[acyl-carrier protein] => 3-Oxododecanoyl-[acp]. Decanoyl-[acp] + Malonyl-[acyl-carrier protein] <=> 3-Oxododecanoyl-[acp] + CO2 + Acyl-carrier protein (R04963, EC 2.3.1.179, 2.3.1.41). Catalysed by 3-oxoacyl-[acyl-carrier-protein] synthase I: fabB; 3-oxoacyl-[acyl-carrier-protein] synthase II: fabF.
Step 18: 3-Oxododecanoyl-[acp] <=> (3R)-3-Hydroxydodecanoyl-[acyl-carrier protein]. (3R)-3-Hydroxydodecanoyl-[acyl-carrier protein] + NADP+ <=> 3-Oxododecanoyl-[acp] + NADPH + H+ (R04964, EC 1.1.1.100). Catalysed by 3-oxoacyl-[acyl-carrier protein] reductase: K3J57_03085, fabG, K3J57_08305.
Step 19: (3R)-3-Hydroxydodecanoyl-[acyl-carrier protein] <=> trans-Dodec-2-enoyl-[acp]. (3R)-3-Hydroxydodecanoyl-[acyl-carrier protein] <=> trans-Dodec-2-enoyl-[acp] + H2O (R04965, EC 4.2.1.59). Catalysed by 3-hydroxyacyl-[acyl-carrier protein] dehydratase / trans-2-decenoyl-[acyl-carrier protein] isomerase: fabA; 3-hydroxyacyl-[acyl-carrier-protein] dehydratase: fabZ.
Step 20: trans-Dodec-2-enoyl-[acp] <=> Dodecanoyl-[acyl-carrier protein]. Dodecanoyl-[acyl-carrier protein] + NAD+ <=> trans-Dodec-2-enoyl-[acp] + NADH + H+ (R04724, EC 1.3.1.9). Catalysed by enoyl-[acyl-carrier protein] reductase I: fabI, K3J57_11020. Alternatively: Dodecanoyl-[acyl-carrier protein] + NADP+ <=> trans-Dodec-2-enoyl-[acp] + NADPH + H+ (R04725, EC 1.3.1.10). Catalysed by enoyl-[acyl-carrier protein] reductase I: fabI, K3J57_11020.
Step 21: Dodecanoyl-[acyl-carrier protein] + Malonyl-[acyl-carrier protein] => 3-Oxotetradecanoyl-[acp]. Dodecanoyl-[acyl-carrier protein] + Malonyl-[acyl-carrier protein] <=> 3-Oxotetradecanoyl-[acp] + CO2 + Acyl-carrier protein (R04726, EC 2.3.1.179, 2.3.1.41). Catalysed by 3-oxoacyl-[acyl-carrier-protein] synthase I: fabB; 3-oxoacyl-[acyl-carrier-protein] synthase II: fabF.
Step 22: 3-Oxotetradecanoyl-[acp] <=> (3R)-3-Hydroxytetradecanoyl-[acyl-carrier protein]. (3R)-3-Hydroxytetradecanoyl-[acyl-carrier protein] + NADP+ <=> 3-Oxotetradecanoyl-[acp] + NADPH + H+ (R04566, EC 1.1.1.100). Catalysed by 3-oxoacyl-[acyl-carrier protein] reductase: K3J57_03085, fabG, K3J57_08305.
Step 23: (3R)-3-Hydroxytetradecanoyl-[acyl-carrier protein] <=> trans-Tetradec-2-enoyl-[acp]. (3R)-3-Hydroxytetradecanoyl-[acyl-carrier protein] <=> trans-Tetradec-2-enoyl-[acp] + H2O (R04568, EC 4.2.1.59). Catalysed by 3-hydroxyacyl-[acyl-carrier protein] dehydratase / trans-2-decenoyl-[acyl-carrier protein] isomerase: fabA; 3-hydroxyacyl-[acyl-carrier-protein] dehydratase: fabZ.
Step 24: trans-Tetradec-2-enoyl-[acp] <=> Tetradecanoyl-[acp]. Tetradecanoyl-[acp] + NAD+ <=> trans-Tetradec-2-enoyl-[acp] + NADH + H+ (R04966, EC 1.3.1.9). Catalysed by enoyl-[acyl-carrier protein] reductase I: fabI, K3J57_11020. Alternatively: Tetradecanoyl-[acp] + NADP+ <=> trans-Tetradec-2-enoyl-[acp] + NADPH + H+ (R04967, EC 1.3.1.10). Catalysed by enoyl-[acyl-carrier protein] reductase I: fabI, K3J57_11020.
Step 25: Tetradecanoyl-[acp] + Malonyl-[acyl-carrier protein] => 3-Oxohexadecanoyl-[acp]. Tetradecanoyl-[acp] + Malonyl-[acyl-carrier protein] <=> 3-Oxohexadecanoyl-[acp] + CO2 + Acyl-carrier protein (R04968, EC 2.3.1.179, 2.3.1.41). Catalysed by 3-oxoacyl-[acyl-carrier-protein] synthase I: fabB; 3-oxoacyl-[acyl-carrier-protein] synthase II: fabF.
Step 26: 3-Oxohexadecanoyl-[acp] <=> (3R)-3-Hydroxypalmitoyl-[acyl-carrier protein]. (3R)-3-Hydroxypalmitoyl-[acyl-carrier protein] + NADP+ <=> 3-Oxohexadecanoyl-[acp] + NADPH + H+ (R04543, EC 1.1.1.100). Catalysed by 3-oxoacyl-[acyl-carrier protein] reductase: K3J57_03085, fabG, K3J57_08305.
Step 27: (3R)-3-Hydroxypalmitoyl-[acyl-carrier protein] <=> trans-Hexadec-2-enoyl-[acp]. (3R)-3-Hydroxypalmitoyl-[acyl-carrier protein] <=> trans-Hexadec-2-enoyl-[acp] + H2O (R04544, EC 4.2.1.59). Catalysed by 3-hydroxyacyl-[acyl-carrier protein] dehydratase / trans-2-decenoyl-[acyl-carrier protein] isomerase: fabA; 3-hydroxyacyl-[acyl-carrier-protein] dehydratase: fabZ.
Step 28: trans-Hexadec-2-enoyl-[acp] <=> Hexadecanoyl-[acp]. Hexadecanoyl-[acp] + NAD+ <=> trans-Hexadec-2-enoyl-[acp] + NADH + H+ (R04969, EC 1.3.1.9). Catalysed by enoyl-[acyl-carrier protein] reductase I: fabI, K3J57_11020. Alternatively: Hexadecanoyl-[acp] + NADP+ <=> trans-Hexadec-2-enoyl-[acp] + NADPH + H+ (R04970, EC 1.3.1.10). Catalysed by enoyl-[acyl-carrier protein] reductase I: fabI, K3J57_11020.

Fatty acid biosynthesis, initiation (module M00082, complete in this genome)
Step 1: Acetyl-CoA <=> Malonyl-CoA. ATP + Acetyl-CoA + HCO3- <=> ADP + Orthophosphate + Malonyl-CoA (R00742, EC 6.4.1.2). Catalysed by acetyl-CoA carboxylase, biotin carboxylase subunit: accC (K3J57_04090); acetyl-CoA carboxylase carboxyl transferase subunit alpha: K3J57_12120; acetyl-CoA carboxylase carboxyl transferase subunit beta: accD (K3J57_11940); acetyl-CoA carboxylase biotin carboxyl carrier protein: accB (K3J57_04095).
Step 2: Malonyl-CoA => Malonyl-[acyl-carrier protein]. Malonyl-CoA + Acyl-carrier protein <=> CoA + Malonyl-[acyl-carrier protein] (R01626, EC 2.3.1.39). Catalysed by [acyl-carrier-protein] S-malonyltransferase: fabD (K3J57_05090).
Step 3: From the substrate of step 1: Acetyl-CoA => Acetyl-[acyl-carrier protein]. Reaction R01624. No gene is listed for this step.
Step 4: Acetyl-[acyl-carrier protein] + Malonyl-[acyl-carrier protein] => Acetoacetyl-[acp]. Reaction R04355 (fabB, fabF), as in step 1 of module M00083.
* Alternative to steps 3-4: Acetyl-CoA + Malonyl-[acyl-carrier protein] => Acetoacetyl-[acp]. Acetyl-CoA + Malonyl-[acyl-carrier protein] <=> Acetoacetyl-[acp] + CoA + CO2 (R10707, EC 2.3.1.180). Catalysed by 3-oxoacyl-[acyl-carrier-protein] synthase III: K3J57_04680.

Further reactions
* Hexadecanoic acid => Palmitoyl-CoA. ATP + Hexadecanoic acid + CoA <=> AMP + Palmitoyl-CoA + Diphosphate (R01280, EC 6.2.1.3). Catalysed by long-chain-fatty-acid---CoA ligase: K3J57_04120, K3J57_12285.
* Acyl-[acyl-carrier protein] + Malonyl-[acyl-carrier protein] => 3-Oxoacyl-[acyl-carrier protein]. Acyl-[acyl-carrier protein] + Malonyl-[acyl-carrier protein] <=> 3-Oxoacyl-[acyl-carrier protein] + CO2 + Acyl-carrier protein (R02768, EC 2.3.1.179, 2.3.1.41). Catalysed by 3-oxoacyl-[acyl-carrier-protein] synthase I: fabB; 3-oxoacyl-[acyl-carrier-protein] synthase II: fabF.
* 3-Oxoacyl-[acyl-carrier protein] <=> (3R)-3-Hydroxyacyl-[acyl-carrier protein]. (3R)-3-Hydroxyacyl-[acyl-carrier protein] + NADP+ <=> 3-Oxoacyl-[acyl-carrier protein] + NADPH + H+ (R02767, EC 1.1.1.100). Catalysed by 3-oxoacyl-[acyl-carrier protein] reductase: K3J57_03085, fabG, K3J57_08305.
* (3R)-3-Hydroxyacyl-[acyl-carrier protein] <=> trans-2,3-Dehydroacyl-[acyl-carrier protein]. (3R)-3-Hydroxyacyl-[acyl-carrier protein] <=> trans-2,3-Dehydroacyl-[acyl-carrier protein] + H2O (R10208, EC 4.2.1.59). Catalysed by 3-hydroxyacyl-[acyl-carrier protein] dehydratase / trans-2-decenoyl-[acyl-carrier protein] isomerase: fabA; 3-hydroxyacyl-[acyl-carrier-protein] dehydratase: fabZ.
* trans-2,3-Dehydroacyl-[acyl-carrier protein] <=> Acyl-[acyl-carrier protein]. Acyl-[acyl-carrier protein] + NAD+ <=> trans-2,3-Dehydroacyl-[acyl-carrier protein] + NADH + H+ (R01403, EC 1.3.1.9). Catalysed by enoyl-[acyl-carrier protein] reductase I: fabI, K3J57_11020.
* trans-2,3-Dehydroacyl-[acyl-carrier protein] <=> Acyl-[acyl-carrier protein]. Acyl-[acyl-carrier protein] + NADP+ <=> trans-2,3-Dehydroacyl-[acyl-carrier protein] + NADPH + H+ (R01404, EC 1.3.1.10). Catalysed by enoyl-[acyl-carrier protein] reductase I: fabI, K3J57_11020.
* Hexadecanoyl-[acp] + Malonyl-[acyl-carrier protein] => 3-Oxostearoyl-[acp]. Hexadecanoyl-[acp] + Malonyl-[acyl-carrier protein] <=> 3-Oxostearoyl-[acp] + Acyl-carrier protein + CO2 (R07762, EC 2.3.1.179, 2.3.1.41). Catalysed by 3-oxoacyl-[acyl-carrier-protein] synthase I: fabB; 3-oxoacyl-[acyl-carrier-protein] synthase II: fabF.
* 3-Oxostearoyl-[acp] <=> (3R)-3-Hydroxyoctadecanoyl-[acyl-carrier protein]. 3-Oxostearoyl-[acp] + NADPH + H+ <=> (3R)-3-Hydroxyoctadecanoyl-[acyl-carrier protein] + NADP+ (R07763, EC 1.1.1.100). Catalysed by 3-oxoacyl-[acyl-carrier protein] reductase: K3J57_03085, fabG, K3J57_08305.
* (3R)-3-Hydroxyoctadecanoyl-[acyl-carrier protein] <=> (2E)-Octadecenoyl-[acp]. (3R)-3-Hydroxyoctadecanoyl-[acyl-carrier protein] <=> (2E)-Octadecenoyl-[acp] + H2O (R07764, EC 2.3.1.-, 4.2.1.-). Catalysed by 3-hydroxyacyl-[acyl-carrier-protein] dehydratase: fabZ.
* (2E)-Octadecenoyl-[acp] <=> Octadecanoyl-[acyl-carrier protein]. (2E)-Octadecenoyl-[acp] + NADH + H+ <=> Octadecanoyl-[acyl-carrier protein] + NAD+ (R07765, EC 1.3.1.9). Catalysed by enoyl-[acyl-carrier protein] reductase I: fabI, K3J57_11020.
* trans-Dec-2-enoyl-[acp] <=> cis-Dec-3-enoyl-[acp] (R07639, EC 5.3.3.14). Catalysed by 3-hydroxyacyl-[acyl-carrier protein] dehydratase / trans-2-decenoyl-[acyl-carrier protein] isomerase: fabA.
* Long-chain fatty acid => Long-chain acyl-CoA. ATP + Long-chain fatty acid + CoA <=> AMP + Diphosphate + Long-chain acyl-CoA (R00390, EC 6.2.1.3). Catalysed by long-chain-fatty-acid---CoA ligase: K3J57_04120, K3J57_12285.

Other genes on the map
* K3J57_05100: acyl carrier protein [K02078]
* K3J57_05755: acyl carrier protein [K02078]

Modules complete in this genome
* beta-Oxidation, acyl-CoA synthesis (M00086)
* Fatty acid biosynthesis, initiation (M00082)
* Fatty acid biosynthesis, elongation (M00083)
